Phosphatidylinositol signaling pathway in Chlorocebus sabaeus

Class: Signal transduction. Proteins placed by automatic annotation (unreviewed entries).

Member. Genes: ENSCSAG00000003489.1 (A0A0D9S152)
  1D-myo-inositol 3,4-bisphosphate + H2O = 1D-myo-inositol 3-phosphate + phosphate [RHEA:43388]
Member. Genes: ENSCSAG00000017242.1 (A0A0D9RXD8)
  1D-myo-inositol 1,3,4-trisphosphate + H2O = 1D-myo-inositol 1,3-bisphosphate + phosphate [RHEA:43392]
  1D-myo-inositol 3,4-bisphosphate + H2O = 1D-myo-inositol 3-phosphate + phosphate [RHEA:43388]
